Responses to stimuli: biotic stimuli and stresses

Organism: Arachis duranensis
Source: Plant Reactome R-ADU-9612650; GO: response to stimulus (GO:0050896)

Inferred computationally, by protein orthology, from the curated rice pathway; names of forms and residue numbers follow that pathway's proteins.

Sub-pathways:
- Recognition of fungal and bacterial pathogens and immunity response

Participating genes (sub-pathways included) (19): Aradu.12CJQ, Aradu.1C52J, Aradu.20AVJ, Aradu.5861C, Aradu.8UK90, Aradu.D8BS6, Aradu.FVV4I, Aradu.JR8JR, Aradu.JTK38, Aradu.KFY8V, Aradu.KTW5G, Aradu.L210Z, Aradu.M0QIZ, Aradu.MM40G, Aradu.P8XB7, Aradu.P9JVV, Aradu.QTT46, Aradu.V0B1P, Aradu.WPG15